One subsystem of AGORA2 Auritidibacter ignavus IMMIB L 1656, a genome-scale metabolic model of Auritidibacter ignavus IMMIB L 1656, version 2.01: 4 reactions and 4 genes.

1. N-acetylglutamate synthase, EC 2.3.1.1
   Acetyl-CoA + L-glutamate -> N-acetyl-L-glutamate(2-) + Coenzyme A + proton  (cytosol)
   Genes: Auritidibacter_ignavus_IMMIB_L_1656__.RAST.CDS.1355 or Auritidibacter_ignavus_IMMIB_L_1656__.RAST.CDS.1382

2. N-acetyl-g-glutamyl-phosphate reductase, EC 1.2.1.38
   2-acetamido-5-oxopentanoate + Nicotinamide adenine dinucleotide phosphate + hydrogenphosphate <-> N-acetyl-L-gamma-glutamyl phosphate(3-) + proton + Nicotinamide adenine dinucleotide phosphate - reduced  (cytosol)
   Genes: Auritidibacter_ignavus_IMMIB_L_1656__.RAST.CDS.1356

3. L-Glutamate 5-Semialdehyde Dehydratase (Spontaneous)
   L-Glutamate 5-semialdehyde -> 1-Pyrroline-5-carboxylate + Water + proton  (cytosol)

4. ornithine carbamoyltransferase, EC 2.1.3.3
   Carbamoyl phosphate + Ornithine <-> L-citrulline + proton + hydrogenphosphate  (cytosol)
   Genes: Auritidibacter_ignavus_IMMIB_L_1656__.RAST.CDS.1352

Genes: Auritidibacter_ignavus_IMMIB_L_1656__.RAST.CDS.1355, Auritidibacter_ignavus_IMMIB_L_1656__.RAST.CDS.1382, Auritidibacter_ignavus_IMMIB_L_1656__.RAST.CDS.1356, Auritidibacter_ignavus_IMMIB_L_1656__.RAST.CDS.1352

Subsystem: Urea cycle